A KEGG organism pathway
Organism: Dyadobacter pollutisoli (Prokaryotes > Bacteria > Bacteroidota > Dyadobacter)
Derived from the reference map by orthology, which does not show that the pathway is active here.

Genes
ON006_00690: TolC family protein [K12340]
ON006_01820: TolC family protein [K12340]
ON006_04010: TolC family protein [K12340]
ON006_04370: TolC family protein [K12340]
ON006_05615: TolC family protein [K12340]
ON006_05875: TolC family protein [K12340]
ON006_09560: TolC family protein [K12340]
ON006_10485: TolC family protein [K12340]
ON006_14340: TolC family protein [K12340]
ON006_17035: TolC family protein [K12340]
ON006_19090: TolC family protein [K12340]
ON006_22920: TolC family protein [K12340]
ON006_27065: TolC family protein [K12340]
ON006_29190: TolC family protein [K12340]
ON006_31095: TolC family protein [K12340]
ON006_31960: TolC family protein [K12340]
secDF (ON006_23755): protein translocase subunit SecDF [K12257]
secE (ON006_23160): preprotein translocase subunit SecE [K03073]
secG (ON006_31890): preprotein translocase subunit SecG [K03075]
secY (ON006_28470): preprotein translocase subunit SecY [K03076]
yajC (ON006_18955): preprotein translocase subunit YajC [K03210]
yidC (ON006_10445): membrane protein insertase YidC [K03217]
secA (ON006_23970): preprotein translocase subunit SecA [K03070; EC 7.4.2.8]
ftsY (ON006_23660): signal recognition particle-docking protein FtsY [K03110]
ffh (ON006_22700): signal recognition particle protein [K03106; EC 3.6.5.4]
ON006_28960: twin-arginine translocase TatA/TatE family subunit [K03116]
tatC (ON006_25595): twin-arginine translocase subunit TatC [K03118]
ON006_01465: type VI secretion system tube protein Hcp [K11903]

This pathway is Bacterial secretion system - Dyadobacter pollutisoli.
KEGG pathway dpf03070
Class: Environmental Information Processing > Membrane transport

Gram-negative bacteria secrete a wide range of proteins whose functions include biogenesis of organelles, such as pilli and flagella, nutrient acquisition, virulence, and efflux of drugs and other toxins. Six distinct secretion systems have been shown to mediate protein export through the inner and outer membranes of Gram-negative bacteria. These pathways are highly conserved throughout the Gram-negative bacterial species. In Gram-positive bacteria, secreted proteins are commonly translocated across the single membrane by the Sec pathway or the two-arginine (Tat) pathway.
